Fatty acid beta-oxidation in Corchorus olitorius

Class: Lipid metabolism. Proteins placed by automatic annotation (unreviewed entries).

Member: enoyl-CoA hydratase (EC 4.2.1.17); 3-hydroxybutyryl-CoA epimerase (EC 5.1.2.3); Delta(3)-Delta(2)-enoyl-CoA isomerase (EC 5.3.3.8). Genes: COLO4_34830 (A0A1R3GJ97), COLO4_18680 (A0A1R3J880), COLO4_13832 (A0A1R3JUR6)
  a (3S)-3-hydroxyacyl-CoA = a (2E)-enoyl-CoA + H2O [RHEA:16105]
  a 4-saturated-(3S)-3-hydroxyacyl-CoA = a (3E)-enoyl-CoA + H2O [RHEA:20724]
  (3S)-3-hydroxybutanoyl-CoA = (3R)-3-hydroxybutanoyl-CoA [RHEA:21760]
  a (3E)-enoyl-CoA = a 4-saturated (2E)-enoyl-CoA [RHEA:45228]
  a (3Z)-enoyl-CoA = a 4-saturated (2E)-enoyl-CoA [RHEA:45900]
Other members. Genes: COLO4_17381 (A0A1R3JCZ8)
